# Enterococcus durans BDGP3

Carbohydrate-active enzymes of this genome, by CAZy family (locus or protein name [GenBank protein]).
Taxonomy ID: 53345
Lineage: cellular organisms; Bacteria; Bacillati; Bacillota; Bacilli; Lactobacillales; Enterococcaceae; Enterococcus
Glycoside Hydrolases (GH) in 49 proteins; GlycosylTransferases (GT) in 23 proteins; Polysaccharide Lyases (PL) in 1 proteins; Carbohydrate Esterases (CE) in 3 proteins; Auxiliary Activitys (AA) in 3 proteins; Carbohydrate-Binding Modules (CBM) in 12 proteins

GH1 (8): CJZ72_00230 (LacG) [ASV94130.1]; CJZ72_10445 [ASV95938.1]; CJZ72_08220 [ASV95545.1]; CJZ72_08140 [ASV95529.1]; CJZ72_00865 [ASV94243.1]; CJZ72_05165 [ASV94996.1]; CJZ72_09730 [ASV95805.1]; CJZ72_02525 [ASV94535.1]
GH2 (1): CJZ72_12880 [ASV96372.1]
GH3 (2): CJZ72_11610 [ASV96141.1]; CJZ72_00160 [ASV94117.1]
GH4 (1): CJZ72_00870 [ASV94244.1]
GH13 (3): CJZ72_11885 [ASV96188.1]; CJZ72_03355 (TreC) [ASV94691.1]; CJZ72_03470 [ASV94714.1]
GH18+CBM12 (2): CJZ72_09255 [ASV95733.1]; CJZ72_02335 [ASV94498.1]
GH20 (1): CJZ72_00130 [ASV94111.1]
GH23 (3): CJZ72_12545 [ASV96307.1]; CJZ72_09910 [ASV95837.1]; CJZ72_04685 [ASV96636.1]
GH28 (1): CJZ72_06930 [ASV95310.1]
GH29 (1): CJZ72_11585 [ASV96137.1]
GH33 (1): neuraminidase [ASV96651.1]
GH36 (2): CJZ72_12970 [ASV96386.1]; CJZ72_12885 [ASV96373.1]
GH38 (1): CJZ72_06830 [ASV95290.1]
GH39 (1): CJZ72_11840 [ASV96181.1]
GH42 (1): CJZ72_12965 [ASV96686.1]
GH65 (1): CJZ72_06380 [ASV95210.1]
GH73 (3): CJZ72_10520 [ASV95950.1]; CJZ72_04445 [ASV94875.1]; CJZ72_03380 [ASV94696.1]
GH73+CBM50 (1): CJZ72_11165 [ASV96062.1]
GH73+CBM50+CBM50+CBM50+CBM50+CBM50+CBM50 (1): CJZ72_03860 [ASV94787.1]
GH76 (1): CJZ72_09800 [ASV95817.1]
GH78 (2): CJZ72_03160 [ASV94656.1]; CJZ72_03140 [ASV94652.1]
GH85+CBM32 (1): CJZ72_01780 [ASV94411.1]
GH92 (1): CJZ72_06815 [ASV96653.1]
GH94 (1): CJZ72_00155 [ASV94116.1]
GH105 (1): CJZ72_06925 [ASV95309.1]
GH125 (1): CJZ72_06825 [ASV95289.1]
GH170 (3): CJZ72_08335 [ASV95564.1]; CJZ72_11065 [ASV96045.1]; CJZ72_08155 [ASV95532.1]
GHnc (2): CJZ72_13950 [ASV96557.1]; CJZ72_07560 [ASV95423.1]
GT2 (8): CJZ72_09115 [ASV95707.1]; CJZ72_03765 [ASV94770.1]; CJZ72_09095 [ASV96662.1]; CJZ72_06545 [ASV95240.1]; CJZ72_07670 [ASV95444.1]; CJZ72_09035 [ASV95694.1]; CJZ72_09025 [ASV95692.1]; CJZ72_09120 [ASV95708.1]
GT2+GT2 (1): CJZ72_09085 [ASV95703.1]
GT4 (3): CJZ72_09135 [ASV95711.1]; CJZ72_09340 [ASV95749.1]; CJZ72_09345 [ASV95750.1]
GT8 (2): CJZ72_12260 [ASV96256.1]; CJZ72_12265 [ASV96257.1]
GT28 (2): CJZ72_08860 (MurG) [ASV95661.1]; CJZ72_01040 [ASV94276.1]
GT51 (3): CJZ72_06845 [ASV95293.1]; CJZ72_00930 [ASV94255.1]; CJZ72_11210 [ASV96070.1]
GT119 (3): CJZ72_10675 [ASV95980.1]; CJZ72_12150 [ASV96236.1]; CJZ72_07695 [ASV95449.1]
GTnc (1): CJZ72_09030 [ASV95693.1]
PL9 (1): CJZ72_07420 [ASV95398.1]
CE8 (1): CJZ72_06940 [ASV95312.1]
CE9 (1): CJZ72_10415 (NagA) [ASV95932.1]
CE12 (1): CJZ72_06875 [ASV95299.1]
AA10 (2): CJZ72_02345 [ASV94500.1]; CJZ72_09260 [ASV95734.1]
AA10+CBM12 (1): CJZ72_06225 [ASV95184.1]
CBM5+CBM5+CBM5 (1): CJZ72_01820 [ASV94415.1]
CBM12 (1): CJZ72_12960 [ASV96385.1]
CBM34+GH13 (1): CJZ72_12050 [ASV96218.1]
CBM50 (3): CJZ72_07290 [ASV95373.1]; CJZ72_10375 [ASV95925.1]; CJZ72_10885 [ASV96012.1]